AGORA2 Corynebacterium pseudogenitalium ATCC 33035: Valine, leucine, and isoleucine metabolism
Organism: Corynebacterium pseudogenitalium ATCC 33035
23 reactions and 12 genes.

1. (R)-2,3-Dihydroxy-3-methylpentanoate:NADP+ oxidoreductase, EC 1.1.1.86
   (R)-2,3-Dihydroxy-3-methylpentanoate + NADP+ ⇌ (R)-3-Hydroxy-3-methyl-2-oxopentanoate + H+ + NADPH  (cytosol)
   Genes: HMPREF0305_RS03370
   MetaNetX MNXR83171

2. (S)-2-Aceto-2-hydroxybutanoate isomerase, EC 1.1.1.86, 5.4.99.3
   (S)-2-Aceto-2-hydroxybutanoate ⇌ (R)-3-Hydroxy-3-methyl-2-oxopentanoate  (cytosol)
   Genes: HMPREF0305_RS03370
   MetaNetX MNXR76597

3. 3-hydroxyisobutyryl-CoA hydrolase, EC 3.1.2.4
   (S)-3-Hydroxyisobutyryl-CoA + H2O → 3-hydroxy-2-methylpropanoate + CoA + H+  (cytosol)
   Genes: HMPREF0305_RS04730
   MetaNetX MNXR32754

4. 3-methylbutanoyl-CoA:enzyme N6-(dihydrolipoyl)lysine, EC 2.3.1.168
   dihydrolipoamide + Isovaleryl-CoA ⇌ S-(2-Methylbutanoyl)-dihydrolipoamide + CoA  (cytosol)
   Genes: HMPREF0305_RS06790
   MetaNetX MNXR80105

5. (S)-2-methylbutanoyl-CoA:enzyme N6-(dihydrolipoyl)lysine S-(2-methylbutanoyl)transferase, EC 2.3.1.168
   2-methylbutanoyl-CoA(4-) + dihydrolipoamide ⇌ S-(2-Methylbutanoyl)-dihydrolipoamide + CoA  (cytosol)
   Genes: HMPREF0305_RS06790
   MetaNetX MNXR80058

6. dihydroxy-acid dehydratase (2,3-dihydroxy-3-methylbutanoate), EC 4.2.1.9
   (R)-2,3-Dihydroxy-3-methylbutanoate → 3-methyl-2-oxobutanoate + H2O  (cytosol)
   Genes: HMPREF0305_RS03390
   MetaNetX MNXR68691

7. 3-methyl-2-oxobutanoate synthase, EC 2.3.3.13, 4.1.3.12
   3-Carboxy-3-hydroxy-4-methylpentanoate + CoA + H+ ⇌ 3-methyl-2-oxobutanoate + Acetyl-CoA + H2O  (cytosol)
   Genes: HMPREF0305_RS02520
   MetaNetX MNXR3135

8. Valine Transaminase, EC 2.6.1.42, 2.6.1.6
   2-Oxoglutarate + L-valine ⇌ 3-methyl-2-oxobutanoate + L-glutamate  (cytosol)
   Genes: HMPREF0305_RS06815
   KEGG R01214; MetaNetX MNXR96230

9. Isoleucine Transaminase, EC 2.6.1.42
   2-Oxoglutarate + L-isoleucine ⇌ 3-methyl-2-oxopentanoate + L-glutamate  (cytosol)
   Genes: HMPREF0305_RS06815
   Rhea 24804; KEGG R02199; MetaNetX MNXR96228

10. 2-oxoisovalerate dehydrogenase (acylating; 3-methyl-2-oxopentanoate), EC 1.2.1.25
   3-methyl-2-oxopentanoate + CoA + NAD+ → 2-methylbutanoyl-CoA(4-) + CO2 + NADH  (cytosol)
   MetaNetX MNXR79602

11. Leucine Transaminase, EC 2.6.1.42, 2.6.1.6, 2.6.1.67
   2-Oxoglutarate + L-leucine ⇌ 4-methyl-2-oxopentanoate + L-glutamate  (cytosol)
   Genes: HMPREF0305_RS06815
   Rhea 18324; KEGG R01090; MetaNetX MNXR96229

12. Dihydroxy-acid dehydratase (2,3-dihydroxy-3-methylpentanoate), EC 4.2.1.9
   (R)-2,3-Dihydroxy-3-methylpentanoate → 3-methyl-2-oxopentanoate + H2O  (cytosol)
   Genes: HMPREF0305_RS03390
   MetaNetX MNXR79704

13. 2-methylpropanoyl-coa[c]:enzyme N6-(dihydrolipoyl)lysine, EC 2.3.1.168
   dihydrolipoamide + isobutyryl-CoA(4-) ⇌ S-(2-Methylpropanoyl)-dihydrolipoamide + CoA  (cytosol)
   Genes: HMPREF0305_RS06790
   MetaNetX MNXR79575

14. 3-isopropylmalate dehydrogenase (EC 1.1.1.85)
   3-Carboxy-2-hydroxy-4-methylpentanoate + NAD+ ⇌ 3-Carboxy-4-methyl-2-oxopentanoate + H+ + NADH  (cytosol)
   Genes: HMPREF0305_RS03350
   MetaNetX MNXR3132

15. 3-isopropylmalate dehydratase, EC 4.2.1.33
   3-Carboxy-2-hydroxy-4-methylpentanoate ⇌ 2-Isopropylmaleate + H2O  (cytosol)
   Genes: HMPREF0305_RS03250 or HMPREF0305_RS03255 or (HMPREF0305_RS03250 and HMPREF0305_RS03255)
   MetaNetX MNXR3134

16. 2-isopropylmalate hydratase, EC 4.2.1.33
   2-Isopropylmaleate + H2O ⇌ 3-Carboxy-3-hydroxy-4-methylpentanoate  (cytosol)
   Genes: HMPREF0305_RS03250 or HMPREF0305_RS03255 or (HMPREF0305_RS03255 and HMPREF0305_RS03250)
   MetaNetX MNXR3133

17. ketol-acid reductoisomerase (2,3-dihydroxy-3-methylbutanoate), EC 1.1.1.86
   (R)-2,3-Dihydroxy-3-methylbutanoate + NADP+ ⇌ (S)-2-Acetolactate + H+ + NADPH  (cytosol)
   Genes: HMPREF0305_RS03370
   MetaNetX MNXR69294

18. 2-Acetolactate pyruvate-lyase (carboxylating), EC 2.2.1.6
   (S)-2-Acetolactate + Thiamine diphosphate ⇌ Hydroxy ethyl Thiamin diphosphate + Pyruvate  (cytosol)
   Genes: HMPREF0305_RS03380 and HMPREF0305_RS03375
   MetaNetX MNXR70454

19. (S)-2-Aceto-2-hydroxybutanoate pyruvate-lyase (carboxylating), EC 2.2.1.6
   2-Oxobutanoate + Hydroxy ethyl Thiamin diphosphate ⇌ (S)-2-Aceto-2-hydroxybutanoate + Thiamine diphosphate  (cytosol)
   Genes: HMPREF0305_RS03380 and HMPREF0305_RS03375
   MetaNetX MNXR79679

20. pyruvatethiamin diphosphate acetaldehydetransferase, EC 2.2.1.6
   H+ + Pyruvate + Thiamine diphosphate → CO2 + Hydroxy ethyl Thiamin diphosphate  (cytosol)
   Genes: (HMPREF0305_RS03380 and HMPREF0305_RS03375) or HMPREF0305_RS06600
   MetaNetX MNXR73600

21. Lipoamide synthase, EC 1.2.4.1
   S-Acetyldihydrolipoamide + Thiamine diphosphate → Hydroxy ethyl Thiamin diphosphate + lipoamide  (cytosol)
   Genes: HMPREF0305_RS06600
   MetaNetX MNXR79609

22. (S)-2-Acetolactate isomerase, EC 5.4.99.3, 1.1.1.86
   (S)-2-Acetolactate ⇌ 2-Oxo-3-hydroxyisovalerate  (cytosol)
   Genes: HMPREF0305_RS03370
   MetaNetX MNXR74397

23. ketol-acid reductoisomerase (2,3-dihydroxy-3-methylbutanoate), EC 1.1.1.86
   (R)-2,3-Dihydroxy-3-methylbutanoate + NADP+ ⇌ 2-Oxo-3-hydroxyisovalerate + H+ + NADPH  (cytosol)
   Genes: HMPREF0305_RS03370
   MetaNetX MNXR74267